A KEGG organism pathway
Organism: Blastococcus montanus (Prokaryotes > Bacteria > Actinomycetota > Blastococcus)
Genes are placed on KEGG's reference pathway by orthology. The organism may not use every step.
Only part of this genome's gene assignments is listed here.

[Reactions]
  3-Hydroxyanthranilate => Cinnavalininate. 2 3-Hydroxyanthranilate + 4 Oxygen <=> Cinnavalininate + 2 Superoxide + 2 Hydrogen peroxide + 2 H+ (R02670, EC 1.11.1.21). Catalysed by catalase-peroxidase: katG (ABDB74_12940).
  Indole-3-acetaldehyde => Indole-3-acetate. Indole-3-acetaldehyde + NAD+ + H2O <=> Indole-3-acetate + NADH + H+ (R02678, EC 1.2.1.3). Catalysed by aldehyde dehydrogenase (NAD+): ABDB74_17520.
  2-Oxoadipate => Glutaryl-CoA. 2-Oxoadipate + CoA + NAD+ <=> Glutaryl-CoA + CO2 + NADH + H+ (R01933, EC 1.2.1.-). Catalysed by dihydrolipoyl dehydrogenase: lpdA (ABDB74_07430).
  Glutaryl-CoA => Crotonoyl-CoA. Glutaryl-CoA + Electron-transferring flavoprotein <=> Crotonoyl-CoA + Reduced electron-transferring flavoprotein + CO2 (R02488, EC 1.3.8.6). Catalysed by glutaryl-CoA dehydrogenase: ABDB74_04935.
  Acetoacetyl-CoA => Acetyl-CoA. 2 Acetyl-CoA <=> CoA + Acetoacetyl-CoA (R00238, EC 2.3.1.9). Catalysed by acetyl-CoA C-acetyltransferase: ABDB74_01290, ABDB74_05480.
  5-Hydroxyindoleacetaldehyde => 5-Hydroxyindoleacetate. 5-Hydroxyindoleacetaldehyde + NAD+ + H2O <=> 5-Hydroxyindoleacetate + H+ + NADH (R04903, EC 1.2.1.3). Catalysed by aldehyde dehydrogenase (NAD+): ABDB74_17520.

Name of this pathway: Tryptophan metabolism - Blastococcus montanus
KEGG pathway bmon00380
Class: Metabolism > Amino acid metabolism
